Organism: Sphingobium chlorophenolicum L-1. Proteins placed by automatic annotation (unreviewed entries).

Sub-pathway: D-glyceraldehyde 3-phosphate and beta-D-fructose 6-phosphate from D-ribose 5-phosphate and D-xylulose 5-phosphate (non-oxidative stage)
Step 2 of 3: transaldolase (EC 2.2.1.2). Genes: tal (Sphch_0076, F6ETE2)
  D-sedoheptulose 7-phosphate + D-glyceraldehyde 3-phosphate = D-erythrose 4-phosphate + beta-D-fructose 6-phosphate [RHEA:17053]

Sub-pathway: D-ribulose 5-phosphate from D-glucose 6-phosphate (oxidative stage)
Step 1 of 3: glucose-6-phosphate dehydrogenase (NADP(+)) (EC 1.1.1.49); glucose-6-phosphate dehydrogenase [NAD(P)(+)] (EC 1.1.1.363). Genes: zwf (Sphch_1088, F6EUR0)
  D-glucose 6-phosphate + NADP(+) = 6-phospho-D-glucono-1,5-lactone + NADPH + H(+) [RHEA:15841]
Step 2 of 3: 6-phosphogluconolactonase (EC 3.1.1.31). Genes: pgl (Sphch_1083, F6EUQ5)
  6-phospho-D-glucono-1,5-lactone + H2O = 6-phospho-D-gluconate + H(+) [RHEA:12556]

Pathway: pentose phosphate pathway (carbohydrate degradation) in Sphingobium chlorophenolicum L-1.
